A KEGG organism pathway
Organism: Aggregatibacter actinomycetemcomitans D11S-1 (Prokaryotes > Bacteria > other Gammaproteobacteria > Aggregatibacter)
Genes are placed on KEGG's reference pathway by orthology. The organism may not use every step.

Genes:
D11S_1055: LacZ protein [K01190; EC 3.2.1.23]
D11S_0869: molecular chaperone TorD [K12373; EC 3.2.1.52]

This pathway is Other glycan degradation - Aggregatibacter actinomycetemcomitans D11S-1.
KEGG pathway aat00511
Class: Metabolism > Glycan biosynthesis and metabolism
